EMBL GEMs Tistrella mobilis KA081020 065: Sulfur metabolism
Organism: Tistrella mobilis KA081020 065
5 reactions and 4 genes.
The model file names no subsystems; reactions are grouped by the subsystem or pathway that their identifiers have in BiGG, VMH, KEGG or MetaCyc, so a group may be only a fragment of its pathway.

1. Aminoacetaldehyde oxidation (ALDD31)
   Aminoacetaldehyde + H2O + NAD+ => Glycine + 2 H+ + NADH  (cytosol)
   Genes: exaC [WP_041605524_1]

2. Adenosine 5'-phosphosulfate reductase; (APSR), EC 1.8.4.10
   Adenosine 5'-phosphosulfate + Reduced thioredoxin => AMP + 2 H+ + Sulfite + Oxidized thioredoxin  (cytosol)
   Genes: WP_014745851.1

3. Sulfite reductase (NADPH2) (SULRi), EC 1.8.1.2
   5 H+ + 3 NADPH + Sulfite => 3 H2O + Hydrogen sulfide + 3 NADP+  (cytosol)
   Genes: WP_014744564.1 and WP_014748376.1

4. Thiosulfate Reductase (TSULR3e), EC 2.8.1.3
   2 Reduced glutathione + Thiosulfate <=> Oxidized glutathione + Hydrogen sulfide + Sulfite  (cytosol)

5. Metanesulfonate reductase  NADPH2 (MSULR), EC 1.8.2.2
   3 H2O + 3 NADP+ + Methanethiol <=> 4 H+ + Methanesulfonate + 3 NADPH  (cytosol)